# External stimuli response > virus > tobamovirus multiplication > replication host factor (TOM2B)

Organism: Anthoceros agrestis
Source: MapMan bin assignment (PLAZA 5.0)

Genes assigned to this bin (1):
- AagrBONN_evm.TU.Sc2ySwM_228.2858

Identifier: 26.11.2.3
Parent bin: External stimuli response > virus > tobamovirus multiplication
